Selenocompound metabolism in Gallus gallus
Subsystem of Path2Models BMID000000141254, a genome-scale metabolic model of Gallus gallus. It holds 12 reactions and 15 genes.
The model assigns no subsystems; reactions are grouped by the KEGG pathway of their KEGG reaction, so a group may be only a fragment of its pathway. Arrows are two-way because the pipeline did not curate directions.

- 2 H(+) + 3 H2O + 3 NADP(+) + hydrogen selenide ⇌ 5 H(+) + selenous acid + 3 NADPH in the intracellular. Hydrogen selenide:NADP+ oxidoreductase (EC 1.8.1.2, 1.8.1.9), encoded by TXNRD3 or TXNRD2 or TXNRD1.
- H2O + ATP + hydrogen selenide ⇌ H(+) + selenophosphate + AMP + phosphate in the intracellular. ATP:selenide, water phosphotransferase (EC 2.7.9.3), encoded by SEPHS1.
- selenophosphate + H2O + O-Phosphoseryl-tRNA(Sec) ⇌ 2 phosphate + L-selenocysteinyl-tRNA(Sec) in the intracellular. selenophosphate:O-phospho-L-seryl-tRNA(Sec) selenium transferase (EC 2.9.1.2), encoded by SEPSECS.
- Se-methyl-L-selenocysteine zwitterion + 4-methylthio-2-oxobutanoate ⇌ Methylselenopyruvate + L-methionine zwitterion in the intracellular. L-methionine:methylselenopyruvate aminotransferase (EC 2.6.1.-), encoded by KYAT1 or KYAT1 or KYAT3.
- ATP + L-seryl-tRNA(Sec) ⇌ O-Phosphoseryl-tRNA(Sec) + ADP in the intracellular. L-seryl-tRNA(Sec) kinase (EC 2.7.1.164), encoded by PSTK.
- H(+) + L-alanine zwitterion + an oxidized electron acceptor + hydrogen selenide ⇌ AH2 + L-selenocysteine zwitterion in the intracellular. L-selenocysteine selenide-lyase (L-alanine-forming) (EC 4.4.1.16), encoded by SCLY.
- 2 H(+) + selenic acid + ATP ⇌ 2 H(+) + diphosphate(3-) + adenosine 5'-phosphoselenate in the intracellular. ATP:selenate adenylyltransferase (EC 2.7.7.4), encoded by PAPSS1 or PAPSS2.
- diphosphate(3-) + AMP + Sem-tRNA(Met) ⇌ L-selenomethionine + ATP + tRNA(Met) in the intracellular. Selenomethionine:tRNAMet ligase (AMP-forming) (EC 6.1.1.10), encoded by MARS or MARS2.
- NH4(+) + 2-oxobutanoate + methylselenol ⇌ L-selenomethionine + H2O in the intracellular. Selenomethionine methanethiol-lyase (deaminating) (EC 4.4.1.1, 4.4.1.11), encoded by CTH.
- 5 H(+) + L-selenomethionine + tetrahydropteroyltri-L-glutamate(4-) ⇌ 5 H(+) + selenohomocysteine + 5-methyltetrahydropteroyltri-L-glutamate(4-) in the intracellular. 5-methyltetrahydropteroyltri-L-glutamate:L-selenohomocysteine Se-methyltransferase (EC 2.1.1.13, 2.1.1.14), encoded by MTR.
- H2O + Se-methyl-L-selenocysteine zwitterion ⇌ NH4(+) + pyruvate + methylselenol in the intracellular. Se-methyl-L-selenocysteine methaneselenol-lyase (deaminating; pyruvate-forming) (EC 4.4.1.16), encoded by SCLY.
- 2 H2O + 2 NADP(+) + methylselenol ⇌ 2 H(+) + Methylselenic acid + 2 NADPH in the intracellular. methaneselenol:NADP+ oxidoreductase (EC 1.8.1.9), encoded by TXNRD3 or TXNRD2 or TXNRD1.

Genes: TXNRD3, TXNRD2, TXNRD1, SEPHS1, MARS, MARS2, KYAT1, KYAT3, PSTK, SEPSECS, CTH, SCLY, PAPSS1, PAPSS2, MTR